Folate Metabolism in Bacillus eiseniae FJAT 2352
Subsystem of EMBL GEMs Bacillus eiseniae FJAT 2352, a genome-scale metabolic model of Bacillus eiseniae FJAT 2352. It holds 11 reactions and 13 genes.
The model file names no subsystems; reactions are grouped by the subsystem or pathway that their identifiers have in BiGG, VMH, KEGG or MetaCyc, so a group may be only a fragment of its pathway.

1. Alkaline phosphatase  Dihydroneopterin, EC 3.1.3.1
   2-Amino-4-hydroxy-6-(erythro-1,2,3-trihydroxypropyl)dihydropteridine triphosphate + 3 H2O => Dihydroneopterin + 2 H+ + 3 Phosphate  (cytosol)
   Genes: WP_083957259.1

2. Dihydrofolate reductase
   7,8-Dihydrofolate + NADP+ <=> NADPH + Folate  (cytosol)
   Genes: WP_066200223.1

3. Glycolaldehyde dehydrogenase, EC 1.2.1.21
   Glycolaldehyde + H2O + NAD+ => Glycolate + 2 H+ + NADH  (cytosol)
   Genes: WP_066193923.1 or WP_066197586.1 or WP_066198576.1 or WP_066198903.1

4. 2-amino-4-hydroxy-6-hydroxymethyldihydropteridine diphosphokinase
   ATP + 2 Amino 4 hydroxy 6 hydroxymethyl 7 8 dihydropteridine => AMP + H+ + 2 Amino 4 hydroxy 6 hydroxymethyl 7 8 dihydropteridine diphosphate  (cytosol)
   Genes: WP_066192124.1

5. Dihydropteroate synthase, EC 2.5.1.15
   4-Aminobenzoate + 2 Amino 4 hydroxy 6 hydroxymethyl 7 8 dihydropteridine diphosphate => Dihydropteroate + Diphosphate  (cytosol)
   Genes: WP_066192122.1

6. Methylenetetrahydrofolate dehydrogenase (NADP), EC 1.5.1.5
   5,10-Methylenetetrahydrofolate + NADP+ <=> 5,10-Methenyltetrahydrofolate + NADPH  (cytosol)
   Genes: WP_066199671.1

7. Methenyltetrahydrofolate cyclohydrolase, EC 3.5.4.9
   H2O + 5,10-Methenyltetrahydrofolate <=> 10-Formyltetrahydrofolate + H+  (cytosol)
   Genes: WP_066199671.1 or WP_066200285.1

8. Formyltetrahydrofolate deformylase, EC 3.5.1.10
   10-Formyltetrahydrofolate + H2O => Formate + H+ + 5,6,7,8-Tetrahydrofolate  (cytosol)
   Genes: WP_066192985.1 or WP_066195464.1

9. Formate-tetrahydrofolate ligase, EC 6.3.4.3
   ATP + Formate + 5,6,7,8-Tetrahydrofolate => 10-Formyltetrahydrofolate + ADP + Phosphate  (cytosol)
   Genes: WP_066199671.1 or WP_066200285.1

10. Methylenetetrahydrofolate dehydrogenase  NAD, EC 1.5.1.15
   5,10-Methylenetetrahydrofolate + NAD+ => 5,10-Methenyltetrahydrofolate + NADH  (cytosol)
   Genes: WP_066199671.1

11. 5 10 methylenetetrahydrofolatereductase  NADPH, EC 1.5.1.20
   2 H+ + 5,10-Methylenetetrahydrofolate + NADPH => 5-Methyltetrahydrofolate + NADP+  (cytosol)
   Genes: WP_066192183.1